Organism: Populus alba x Populus glandulosa

Ligands in cell-cell communication lists:
- Pag.A06G000956.1.v3.1: listed by PlantPhoneDB; from orthologs
- Pag.A06G000956.2.v3.1: listed by PlantPhoneDB; from orthologs
- Pag.A16G000818.2.v3.1: listed by PlantPhoneDB; from orthologs
- Pag.B06G000856.2.v3.1: listed by PlantPhoneDB; from orthologs
- Pag.B09G000115.1.v3.1: listed by PlantPhoneDB; from orthologs

Receptor: Pag.A14G000698.3.v3.1